A KEGG organism pathway
Organism: Corynebacterium gottingense (Prokaryotes > Bacteria > Actinomycetota > Corynebacterium)
Genes are placed on KEGG's reference pathway by orthology. The organism may not use every step.
Only part of this genome's gene assignments is listed here.

[Reactions]
* UDP-N-acetyl-alpha-D-glucosamine => UDP-N-acetyl-3-(1-carboxyvinyl)-D-glucosamine. Phosphoenolpyruvate + UDP-N-acetyl-alpha-D-glucosamine <=> UDP-N-acetyl-3-(1-carboxyvinyl)-D-glucosamine + Orthophosphate (R00660, EC 2.5.1.7). Catalysed by UDP-N-acetylglucosamine 1-carboxyvinyltransferase: murA (CGOTT_09650).
* UDP-N-acetyl-3-(1-carboxyvinyl)-D-glucosamine => UDP-N-acetylmuramate. UDP-N-acetylmuramate + NAD+ <=> UDP-N-acetyl-3-(1-carboxyvinyl)-D-glucosamine + NADH + H+ (R03191, EC 1.3.1.98). Catalysed by UDP-N-acetylmuramate dehydrogenase: murB (CGOTT_01230).
* UDP-N-acetylmuramate => UDP-N-acetylmuramoyl-L-alanine. ATP + UDP-N-acetylmuramate + L-Alanine <=> ADP + Orthophosphate + UDP-N-acetylmuramoyl-L-alanine (R03193, EC 6.3.2.8). Catalysed by UDP-N-acetylmuramate--alanine ligase: murC (CGOTT_07850).
* UDP-N-acetylmuramoyl-L-alanine => UDP-N-acetylmuramoyl-L-alanyl-D-glutamate. ATP + UDP-N-acetylmuramoyl-L-alanine + D-Glutamate <=> ADP + Orthophosphate + UDP-N-acetylmuramoyl-L-alanyl-D-glutamate (R02783, EC 6.3.2.9). Catalysed by UDP-N-acetylmuramoylalanine--D-glutamate ligase: murD (CGOTT_07865).
* UDP-N-acetylmuramoyl-L-alanyl-gamma-D-glutamyl-L-lysine + D-Alanyl-D-alanine => UDPMurNAc(oyl-L-Ala-D-gamma-Glu-L-Lys-D-Ala-D-Ala). ATP + UDP-N-acetylmuramoyl-L-alanyl-gamma-D-glutamyl-L-lysine + D-Alanyl-D-alanine <=> ADP + Orthophosphate + UDPMurNAc(oyl-L-Ala-D-gamma-Glu-L-Lys-D-Ala-D-Ala) (R04573, EC 6.3.2.10). Catalysed by UDP-N-acetylmuramoyl-tripeptide--D-alanyl-D-alanine ligase: murF (CGOTT_07875).
* UDPMurNAc(oyl-L-Ala-D-gamma-Glu-L-Lys-D-Ala-D-Ala) + di-trans,poly-cis-Undecaprenyl phosphate => MurAc(oyl-L-Ala-D-gamma-Glu-L-Lys-D-Ala-D-Ala)-diphospho-undecaprenol. UDPMurNAc(oyl-L-Ala-D-gamma-Glu-L-Lys-D-Ala-D-Ala) + di-trans,poly-cis-Undecaprenyl phosphate <=> UMP + MurAc(oyl-L-Ala-D-gamma-Glu-L-Lys-D-Ala-D-Ala)-diphospho-undecaprenol (R05629, EC 2.7.8.13). Catalysed by phospho-N-acetylmuramoyl-pentapeptide-transferase: mraY (CGOTT_07870).
* MurAc(oyl-L-Ala-D-gamma-Glu-L-Lys-D-Ala-D-Ala)-diphospho-undecaprenol => Undecaprenyl-diphospho-N-acetylmuramoyl-(N-acetylglucosamine)-L-alanyl-gamma-D-glutamyl-L-lysyl-D-alanyl-D-alanine. MurAc(oyl-L-Ala-D-gamma-Glu-L-Lys-D-Ala-D-Ala)-diphospho-undecaprenol + UDP-N-acetyl-alpha-D-glucosamine <=> Undecaprenyl-diphospho-N-acetylmuramoyl-(N-acetylglucosamine)-L-alanyl-gamma-D-glutamyl-L-lysyl-D-alanyl-D-alanine + UDP (R05662, EC 2.4.1.227). Catalysed by UDP-N-acetylglucosamine--N-acetylmuramyl-(pentapeptide) pyrophosphoryl-undecaprenol N-acetylglucosamine transferase: murG (CGOTT_07855).
* Undecaprenyl-diphospho-N-acetylmuramoyl-(N-acetylglucosamine)-L-alanyl-gamma-D-glutamyl-L-lysyl-D-alanyl-D-alanine => Undecaprenyl-diphospho-N-acetylmuramoyl-(N-acetylglucosamine)-L-alanyl-D-isoglutaminyl-L-lysyl-D-alanyl-D-alanine. ATP + Undecaprenyl-diphospho-N-acetylmuramoyl-(N-acetylglucosamine)-L-alanyl-gamma-D-glutamyl-L-lysyl-D-alanyl-D-alanine + Ammonia <=> ADP + Orthophosphate + Undecaprenyl-diphospho-N-acetylmuramoyl-(N-acetylglucosamine)-L-alanyl-D-isoglutaminyl-L-lysyl-D-alanyl-D-alanine (R05030, EC 6.3.5.13). Catalysed by lipid II isoglutaminyl synthase (glutamine-hydrolysing): CGOTT_00710; lipid II isoglutaminyl synthase (glutamine-hydrolysing): CGOTT_00715.
* UDP-N-acetylmuramoyl-L-alanyl-D-glutamate => UDP-N-acetylmuramoyl-L-alanyl-gamma-D-glutamyl-meso-2,6-diaminopimelate. ATP + UDP-N-acetylmuramoyl-L-alanyl-D-glutamate + meso-2,6-Diaminoheptanedioate <=> ADP + Orthophosphate + UDP-N-acetylmuramoyl-L-alanyl-gamma-D-glutamyl-meso-2,6-diaminopimelate (R02788, EC 6.3.2.13). Catalysed by UDP-N-acetylmuramoyl-L-alanyl-D-glutamate--2,6-diaminopimelate ligase: murE (CGOTT_07880).
* UDP-N-acetylmuramoyl-L-alanyl-gamma-D-glutamyl-meso-2,6-diaminopimelate + D-Alanyl-D-alanine => UDP-N-acetylmuramoyl-L-alanyl-D-glutamyl-6-carboxy-L-lysyl-D-alanyl-D-alanine. ATP + UDP-N-acetylmuramoyl-L-alanyl-gamma-D-glutamyl-meso-2,6-diaminopimelate + D-Alanyl-D-alanine <=> ADP + Orthophosphate + UDP-N-acetylmuramoyl-L-alanyl-D-glutamyl-6-carboxy-L-lysyl-D-alanyl-D-alanine (R04617, EC 6.3.2.10). Catalysed by UDP-N-acetylmuramoyl-tripeptide--D-alanyl-D-alanine ligase: murF.
* UDP-N-acetylmuramoyl-L-alanyl-D-glutamyl-6-carboxy-L-lysyl-D-alanyl-D-alanine + di-trans,poly-cis-Undecaprenyl phosphate => Undecaprenyl-diphospho-N-acetylmuramoyl-L-alanyl-D-glutamyl-meso-2,6-diaminopimeloyl-D-alanyl-D-alanine. UDP-N-acetylmuramoyl-L-alanyl-D-glutamyl-6-carboxy-L-lysyl-D-alanyl-D-alanine + di-trans,poly-cis-Undecaprenyl phosphate <=> UMP + Undecaprenyl-diphospho-N-acetylmuramoyl-L-alanyl-D-glutamyl-meso-2,6-diaminopimeloyl-D-alanyl-D-alanine (R05630, EC 2.7.8.13). Catalysed by phospho-N-acetylmuramoyl-pentapeptide-transferase: mraY.
* Undecaprenyl-diphospho-N-acetylmuramoyl-L-alanyl-D-glutamyl-meso-2,6-diaminopimeloyl-D-alanyl-D-alanine => Undecaprenyl-diphospho-N-acetylmuramoyl-(N-acetylglucosamine)-L-alanyl-D-glutamyl-meso-2,6-diaminopimeloyl-D-alanyl-D-alanine. Undecaprenyl-diphospho-N-acetylmuramoyl-L-alanyl-D-glutamyl-meso-2,6-diaminopimeloyl-D-alanyl-D-alanine + UDP-N-acetyl-alpha-D-glucosamine <=> Undecaprenyl-diphospho-N-acetylmuramoyl-(N-acetylglucosamine)-L-alanyl-D-glutamyl-meso-2,6-diaminopimeloyl-D-alanyl-D-alanine + UDP (R05032, EC 2.4.1.227). Catalysed by UDP-N-acetylglucosamine--N-acetylmuramyl-(pentapeptide) pyrophosphoryl-undecaprenol N-acetylglucosamine transferase: murG.
* UDP-N-acetyl-3-(1-carboxyvinyl)-D-glucosamine => UDP-N-acetylmuramate. UDP-N-acetylmuramate + NADP+ <=> UDP-N-acetyl-3-(1-carboxyvinyl)-D-glucosamine + NADPH + H+ (R03192, EC 1.3.1.98). Catalysed by UDP-N-acetylmuramate dehydrogenase: murB.
* D-Alanine <=> D-Alanyl-D-alanine. ATP + 2 D-Alanine <=> ADP + Orthophosphate + D-Alanyl-D-alanine (R01150, EC 6.3.2.4). Catalysed by D-alanine-D-alanine ligase: ddl (CGOTT_05335).
* trans,trans-Farnesyl diphosphate => di-trans,poly-cis-Undecaprenyl diphosphate. trans,trans-Farnesyl diphosphate + 8 Isopentenyl diphosphate <=> di-trans,poly-cis-Undecaprenyl diphosphate + 8 Diphosphate (R06447, EC 2.5.1.31). Catalysed by undecaprenyl diphosphate synthase: CGOTT_08800.
* di-trans,poly-cis-Undecaprenyl diphosphate => di-trans,poly-cis-Undecaprenyl phosphate. di-trans,poly-cis-Undecaprenyl diphosphate + H2O <=> di-trans,poly-cis-Undecaprenyl phosphate + Orthophosphate (R05627, EC 3.6.1.27). Catalysed by undecaprenyl-diphosphatase: uppP (CGOTT_06025).

[Other genes on the map]
* pbpB (CGOTT_07885): Penicillin-binding protein PbpB [K03587; EC 3.4.16.4]
* ftsW1 (CGOTT_00165): Lipid II flippase FtsW [K03588; EC 2.4.99.28]
* ftsW2 (CGOTT_07860): Lipid II flippase FtsW [K03588; EC 2.4.99.28]
* pbpA (CGOTT_00160): penicillin-binding protein A [K05364]
* dacB1 (CGOTT_02390): D-alanyl-D-alanine carboxypeptidase DacB precursor [K07258; EC 3.4.16.4]
* dacB2 (CGOTT_10130): D-alanyl-D-alanine carboxypeptidase DacB precursor [K07259; EC 3.4.16.4, 3.4.21.-]

The pathway described above: Peptidoglycan biosynthesis - Corynebacterium gottingense
KEGG pathway cgoi00550
Class: Metabolism > Glycan biosynthesis and metabolism
